Drug metabolism - cytochrome P450 - Merops nubicus (carmine bee-eater)
KEGG pathway mnb00982
Organism: Merops nubicus (carmine bee-eater) (Eukaryotes > Animals > Birds > other Telluraves)
Derived from the reference map by orthology, which does not show that the pathway is active here.
Class: Metabolism > Xenobiotics biodegradation and metabolism

## Reactions
Morphine (BAN) => Morphine-3-glucuronide. Morphine + UDP-glucuronate <=> Morphine-3-glucuronide + UDP (R08262, EC 2.4.1.17). Catalysed by glucuronosyltransferase: 103771877, 103771878, 103772172, 103772653, 103778565.
Morphine (BAN) => Morphine-6-glucuronide. Morphine + UDP-glucuronate <=> Morphine-6-glucuronide + UDP (R08263, EC 2.4.1.17). Catalysed by glucuronosyltransferase: 103771877, 103771878, 103772172, 103772653, 103778565.
Codeine (USP) => Codeine-6-glucuronide. UDP-glucuronate + Codeine <=> UDP + Codeine-6-glucuronide (R08261, EC 2.4.1.17). Catalysed by glucuronosyltransferase: 103771877, 103771878, 103772172, 103772653, 103778565.
Tamoxifen (INN) => Tamoxifen N-oxide. Tamoxifen + Oxygen + NADPH + H+ <=> Tamoxifen N-oxide + NADP+ + H2O (R08266, EC 1.14.13.8). Catalysed by dimethylaniline monooxygenase (N-oxide forming) / hypotaurine monooxygenase: 103768380, 103770864, 103776451, 103776462, 103776472.
Aldophosphamide => 4-Glutathionyl cyclophosphamide. Aldophosphamide + Glutathione <=> 4-Glutathionyl cyclophosphamide + H2O (R08280, EC 2.5.1.18). Catalysed by glutathione S-transferase: 103769127, MGST2 (103772625), 103772942, 103772951, MGST1 (103776317), MGST3 (103778604), GSTO1 (103779093), 103779378, 103781046, 103781047, 103781048; prostaglandin-H2 D-isomerase / glutathione transferase: HPGDS (103774128); glutathione S-transferase kappa 1: GSTK1 (103776130).
Aldophosphamide => Alcophosphamide. Aldophosphamide + NADH + H+ <=> Alcophosphamide + NAD+ (R08281, EC 1.1.1.1). Catalysed by S-(hydroxymethyl)glutathione dehydrogenase / alcohol dehydrogenase: ADH5 (103777420); alcohol dehydrogenase 1/7: 103774682.
2-Phenyl-1,3-propanediol monocarbamate => 3-Carbamoyl-2-phenylpropionaldehyde. 2-Phenyl-1,3-propanediol monocarbamate + NAD+ <=> 3-Carbamoyl-2-phenylpropionaldehyde + NADH + H+ (R08306, EC 1.1.1.1). Catalysed by S-(hydroxymethyl)glutathione dehydrogenase / alcohol dehydrogenase: ADH5; alcohol dehydrogenase 1/7: 103774682.
4-Hydroxy-5-phenyltetrahydro-1,3-oxazin-2-one => 5-Phenyl-1,3-oxazinane-2,4-dione. 4-Hydroxy-5-phenyltetrahydro-1,3-oxazin-2-one + NAD+ <=> 5-Phenyl-1,3-oxazinane-2,4-dione + NADH + H+ (R08310, EC 1.1.1.1). Catalysed by S-(hydroxymethyl)glutathione dehydrogenase / alcohol dehydrogenase: ADH5; alcohol dehydrogenase 1/7: 103774682.
Didemethylcitalopram => Citalopram aldehyde. Didemethylcitalopram + H2O + Oxygen <=> Citalopram aldehyde + Ammonia + Hydrogen peroxide (R08348, EC 1.4.3.4). Catalysed by monoamine oxidase: MAOA (103774740).
Citalopram aldehyde => Citalopram propionic acid. Citalopram aldehyde + H2O + Oxygen <=> Citalopram propionic acid + Hydrogen peroxide (R08349, EC 1.2.3.1). Catalysed by aldehyde oxidase: AOX1 (103779598).
Demethylcitalopram => Citalopram aldehyde. Demethylcitalopram + Oxygen + H2O <=> Citalopram aldehyde + Methylamine + Hydrogen peroxide (R08347, EC 1.4.3.4). Catalysed by monoamine oxidase: MAOA.
Citalopram (USP/INN) => Citalopram aldehyde. Citalopram + Oxygen + H2O <=> Citalopram aldehyde + Dimethylamine + Hydrogen peroxide (R08346, EC 1.4.3.4). Catalysed by monoamine oxidase: MAOA.
